MapMan bin: Carbohydrate metabolism > plastidial glycolysis > ATP-dependent phosphofructokinase
Species: Glycine max
Database: MapMan bin assignment (PLAZA 5.0)
Identifier: 3.12.1
Parent bin: Carbohydrate metabolism > plastidial glycolysis

Genes assigned to this bin (3):
- LOC100780164 (ATP-dependent 6-phosphofructokinase 5, chloroplastic)
- LOC100793883 (ATP-dependent 6-phosphofructokinase 5, chloroplastic)
- LOC100794539 (ATP-dependent 6-phosphofructokinase 5, chloroplastic)
